Glycerol degradation via glycerol kinase pathway in Pontibaca methylaminivorans

Class: Polyol metabolism. Proteins placed by automatic annotation (unreviewed entries).

Sub-pathway: sn-glycerol 3-phosphate from glycerol
Step 1 of 1: glycerol kinase (EC 2.7.1.30). Genes: glpK (SAMN05421849_1458, A0A1R3WSU1)
  glycerol + ATP = sn-glycerol 3-phosphate + ADP + H(+) [RHEA:21644]
